Peptidoglycan biosynthesis in Peptoniphilus duerdenii ATCC BAA-1640

Class: Cell wall biogenesis. Proteins placed by automatic annotation (unreviewed entries).

Member: D-alanine--D-alanine ligase (EC 6.3.2.4). Genes: ddlA (HMPREF9225_1802, E0NNR3)
  2 D-alanine + ATP = D-alanyl-D-alanine + ADP + phosphate + H(+) [RHEA:11224]
Member: UDP-N-acetylmuramate dehydrogenase (EC 1.3.1.98). Genes: murB (HMPREF9225_0050, E0NIR1)
  UDP-N-acetyl-alpha-D-muramate + NADP(+) = UDP-N-acetyl-3-O-(1-carboxyvinyl)-alpha-D-glucosamine + NADPH + H(+) [RHEA:12248]
Member: glutamate racemase (EC 5.1.1.3). Genes: murI (HMPREF9225_0701, E0NKL2)
  L-glutamate = D-glutamate [RHEA:12813]
Member: UDP-N-acetylmuramoyl-L-alanine--D-glutamate ligase (EC 6.3.2.9). Genes: murD (HMPREF9225_1218, E0NM29)
  UDP-N-acetyl-alpha-D-muramoyl-L-alanine + D-glutamate + ATP = UDP-N-acetyl-alpha-D-muramoyl-L-alanyl-D-glutamate + ADP + phosphate + H(+) [RHEA:16429]
Member: UDP-N-acetylglucosamine 1-carboxyvinyltransferase (EC 2.5.1.7). Genes: murA (HMPREF9225_0147, E0NJ08)
  phosphoenolpyruvate + UDP-N-acetyl-alpha-D-glucosamine = UDP-N-acetyl-3-O-(1-carboxyvinyl)-alpha-D-glucosamine + phosphate [RHEA:18681]
Member: UDP-N-acetylmuramate--L-alanine ligase (EC 6.3.2.8). Genes: murC (HMPREF9225_1776, E0NNN7)
  UDP-N-acetyl-alpha-D-muramate + L-alanine + ATP = UDP-N-acetyl-alpha-D-muramoyl-L-alanine + ADP + phosphate + H(+) [RHEA:23372]
Member: phospho-N-acetylmuramoyl-pentapeptide-transferase (EC 2.7.8.13). Genes: mraY (HMPREF9225_1217, E0NM28)
  UDP-N-acetyl-alpha-D-muramoyl-L-alanyl-gamma-D-glutamyl-meso-2,6-diaminopimeloyl-D-alanyl-D-alanine + di-trans,octa-cis-undecaprenyl phosphate = di-trans,octa-cis-undecaprenyl diphospho-N-acetyl-alpha-D-muramoyl-L-alanyl-D-glutamyl-meso-2,6-diaminopimeloyl-D-alanyl-D-alanine + UMP [RHEA:28386]
Member: undecaprenyldiphospho-muramoylpentapeptide beta-N-acetylglucosaminyltransferase (EC 2.4.1.227). Genes: murG (HMPREF9225_1220, E0NM31)
  di-trans,octa-cis-undecaprenyl diphospho-N-acetyl-alpha-D-muramoyl-L-alanyl-D-glutamyl-meso-2,6-diaminopimeloyl-D-alanyl-D-alanine + UDP-N-acetyl-alpha-D-glucosamine = di-trans,octa-cis-undecaprenyl diphospho-[N-acetyl-alpha-D-glucosaminyl-(1->4)]-N-acetyl-alpha-D-muramoyl-L-alanyl-D-glutamyl-meso-2,6-diaminopimeloyl-D-alanyl-D-alanine + UDP + H(+) [RHEA:31227]
Other members. Genes: HMPREF9225_0027 (E0NIN8), mviN (HMPREF9225_0245, E0NJA6), dacF (HMPREF9225_0405, E0NJR6), mviN (HMPREF9225_0675, E0NKI6), tonB (HMPREF9225_0835, E0NKZ6)
